# Tegunavirus sp. BRC001

Carbohydrate-active enzymes of this genome, by CAZy family (locus or protein name [GenBank protein]).
Taxonomy ID: 3137162
Lineage: Viruses; Duplodnaviria; Heunggongvirae; Uroviricota; Caudoviricetes; Pantevenvirales; Straboviridae; Tevenvirinae; Tegunavirus; unclassified Tegunavirus
Glycoside Hydrolases (GH) in 2 proteins

GH24 (2): BRC2024_PQPTKSFJ_CDS_0023 [CAL1777149.1]; BRC2024_PQPTKSFJ_CDS_0134 [CAL1777733.1]